A KEGG organism pathway
Organism: Pigmentiphaga sp. H8 (Prokaryotes > Bacteria > Betaproteobacteria > Pigmentiphaga)
Projected from a reference pathway through KEGG orthologs, so not all of it need apply to this organism.

[Reaction sequence 1]
Step 1: Nitrate <=> Nitrite. Nitrite + Acceptor + H2O <=> Nitrate + Reduced acceptor (R00798, EC 1.7.99.-). Catalysed by nitrate reductase / nitrite oxidoreductase, alpha subunit: EGT29_22135; nitrate reductase / nitrite oxidoreductase, beta subunit: narH (EGT29_22130); assimilatory nitrate reductase catalytic subunit: EGT29_24375; nitrate reductase gamma subunit: narI (EGT29_22120).
Step 2: Nitrite => Ammonia. Ammonia + 3 NAD+ + 2 H2O <=> Nitrite + 3 NADH + 3 H+ (R00787, EC 1.7.1.4). Catalysed by nitrite reductase [NAD(P)H] small subunit: nirD (EGT29_24370); nitrite reductase [NAD(P)H] large subunit: EGT29_24365. Alternatively: Ammonia + 3 NADP+ + 2 H2O <=> Nitrite + 3 NADPH + 3 H+ (R00789, EC 1.7.1.4). Catalysed by nitrite reductase [NAD(P)H] small subunit: nirD; nitrite reductase [NAD(P)H] large subunit: EGT29_24365.

[Further reactions]
- Nitrate => Nitrite. Nitrate + Hydroquinone <=> Nitrite + Quinone + H2O (R09497, EC 1.7.5.1). Catalysed by nitrate reductase / nitrite oxidoreductase, alpha subunit: EGT29_22135; nitrate reductase / nitrite oxidoreductase, beta subunit: narH; nitrate reductase gamma subunit: narI.
- Ammonia => L-Glutamine. ATP + L-Glutamate + Ammonia <=> ADP + Orthophosphate + L-Glutamine (R00253, EC 6.3.1.2). Catalysed by glutamine synthetase: EGT29_09150.
- L-Glutamate <=> Ammonia. L-Glutamate + NADP+ + H2O <=> 2-Oxoglutarate + Ammonia + NADPH + H+ (R00248, EC 1.4.1.13, 1.4.1.4). Catalysed by glutamate dehydrogenase (NADP+): EGT29_19530; glutamate synthase (NADPH) large chain: EGT29_24920; glutamate synthase (NADPH) small chain: EGT29_24915.
- L-Glutamine => L-Glutamate. 2 L-Glutamate + NADP+ <=> L-Glutamine + 2-Oxoglutarate + NADPH + H+ (R00114, EC 1.4.1.13). Catalysed by glutamate synthase (NADPH) large chain: EGT29_24920; glutamate synthase (NADPH) small chain: EGT29_24915.
- CO2 => HCO3-. HCO3- + H+ <=> CO2 + H2O (R10092, EC 4.2.1.1). Catalysed by carbonic anhydrase: EGT29_12430.
- 2-Nitropropane => Nitrite. Ethylnitronate + Oxygen + Reduced FMN <=> Acetaldehyde + Nitrite + FMN + H2O (R00025, EC 1.13.12.16). Catalysed by nitronate monooxygenase: EGT29_14165, EGT29_22615, EGT29_23940, EGT29_28270.
- Nitrile => Ammonia. Nitrile + 2 H2O <=> Carboxylate + Ammonia (R00540, EC 3.5.5.1). Catalysed by nitrilase: EGT29_10520, EGT29_26885.

[Other genes on the map]
- EGT29_22110: NarK/NasA family nitrate transporter [K02575]
- EGT29_24340: nitrate ABC transporter substrate-binding protein [K15576]
- ntrB (EGT29_24345): nitrate ABC transporter, permease protein [K15577]
- EGT29_24350: ABC transporter ATP-binding protein [K15578; EC 7.3.2.4]

The pathway described above: Nitrogen metabolism - Pigmentiphaga sp. H8
KEGG pathway pig00910
Class: Metabolism > Energy metabolism

[Modules complete in this genome]
- Assimilatory nitrate reduction, nitrate => ammonia (M00531)
